Organism: Lotus japonicus
Source: MapMan bin assignment (PLAZA 5.0)

Genes assigned to this bin (2):
- Lj1g0018317
- Lj1g0015465

MapMan bin: Chromatin organisation > DNA methylation > RNA-directed DNA methylation (RdDM) pathway > RNA polymerase-IV/V auxiliary factor (RDM4)
Identifier: 12.5.1.6
Parent bin: Chromatin organisation > DNA methylation > RNA-directed DNA methylation (RdDM) pathway
